A KEGG organism pathway
Organism: Mycolicibacterium chubuense (Prokaryotes > Bacteria > Actinomycetota > Mycolicibacterium)
Projected from a reference pathway through KEGG orthologs, so not all of it need apply to this organism.

## Reaction sequence 1 (genes listed for only part of it)
1. GTP => 2,5-Diamino-6-(5-phospho-D-ribosylamino)pyrimidin-4(3H)-one. GTP + 4 H2O <=> Formate + 2,5-Diamino-6-(5-phospho-D-ribosylamino)pyrimidin-4(3H)-one + 2 Orthophosphate (R00425, EC 3.5.4.25). Catalysed by 3,4-dihydroxy 2-butanone 4-phosphate synthase / GTP cyclohydrolase II: Mycch_2419.
2. 2,5-Diamino-6-(5-phospho-D-ribosylamino)pyrimidin-4(3H)-one => 5-Amino-6-(5'-phosphoribosylamino)uracil. 2,5-Diamino-6-(5-phospho-D-ribosylamino)pyrimidin-4(3H)-one + H2O <=> 5-Amino-6-(5'-phosphoribosylamino)uracil + Ammonia (R03459, EC 3.5.4.26). Catalysed by diaminohydroxyphosphoribosylaminopyrimidine deaminase / 5-amino-6-(5-phosphoribosylamino)uracil reductase: Mycch_2414.
3. 5-Amino-6-(5'-phosphoribosylamino)uracil => 5-Amino-6-(5'-phospho-D-ribitylamino)uracil. 5-Amino-6-(5'-phospho-D-ribitylamino)uracil + NADP+ <=> 5-Amino-6-(5'-phosphoribosylamino)uracil + NADPH + H+ (R03458, EC 1.1.1.193). Catalysed by diaminohydroxyphosphoribosylaminopyrimidine deaminase / 5-amino-6-(5-phosphoribosylamino)uracil reductase: Mycch_2414.
4. 5-Amino-6-(5'-phospho-D-ribitylamino)uracil => 5-Amino-6-(1-D-ribitylamino)uracil. Reaction R07280. No gene is listed for this step.
5. New starting compound: D-Ribulose 5-phosphate => L-3,4-Dihydroxybutan-2-one 4-phosphate. D-Ribulose 5-phosphate <=> L-3,4-Dihydroxybutan-2-one 4-phosphate + Formate (R07281, EC 4.1.99.12). Catalysed by 3,4-dihydroxy 2-butanone 4-phosphate synthase / GTP cyclohydrolase II: Mycch_2419.
6. 5-Amino-6-(1-D-ribitylamino)uracil + L-3,4-Dihydroxybutan-2-one 4-phosphate => 6,7-Dimethyl-8-(D-ribityl)lumazine. 5-Amino-6-(1-D-ribitylamino)uracil + L-3,4-Dihydroxybutan-2-one 4-phosphate <=> 6,7-Dimethyl-8-(D-ribityl)lumazine + 2 H2O + Orthophosphate (R04457, EC 2.5.1.78). Catalysed by 6,7-dimethyl-8-ribityllumazine synthase: Mycch_2420.
7. 6,7-Dimethyl-8-(D-ribityl)lumazine => Riboflavin. 2 6,7-Dimethyl-8-(D-ribityl)lumazine <=> Riboflavin + 5-Amino-6-(1-D-ribitylamino)uracil (R00066, EC 2.5.1.9). Catalysed by riboflavin synthase: Mycch_2418.
8. Riboflavin => FMN. ATP + Riboflavin <=> ADP + FMN (R00549, EC 2.7.1.26). Catalysed by riboflavin kinase / FMN adenylyltransferase: Mycch_2063.
9. FMN => FAD. ATP + FMN <=> Diphosphate + FAD (R00161, EC 2.7.7.2). Catalysed by riboflavin kinase / FMN adenylyltransferase: Mycch_2063.

## Further reactions
Reduced FMN => Dimethylbenzimidazole. Reduced FMN + Oxygen <=> Dimethylbenzimidazole + D-Erythrose 4-phosphate + H2O (R09083, EC 1.13.11.79). Catalysed by 5,6-dimethylbenzimidazole synthase: Mycch_0306.
FMN => Reduced FMN. Reduced FMN + NADP+ <=> FMN + NADPH + H+ (R05706, EC 1.5.1.38). Catalysed by FMN reductase: Mycch_3683.

This pathway is Riboflavin metabolism - Mycolicibacterium chubuense.
KEGG pathway mcb00740
Class: Metabolism > Metabolism of cofactors and vitamins
